# RNA processing > RNA 3'-end processing > mRNA polyadenylation > Cleavage and Polyadenylation Specificity Factor (CPSF) complex

Organism: Triticum turgidum
Source: MapMan bin assignment (PLAZA 5.0)

RNA processing > RNA 3'-end processing > mRNA polyadenylation > Cleavage and Polyadenylation Specificity Factor (CPSF) complex > component CPSF160/Yhh1 (2):
TRITD2Av1G013680, TRITD2Bv1G018580

RNA processing > RNA 3'-end processing > mRNA polyadenylation > Cleavage and Polyadenylation Specificity Factor (CPSF) complex > phosphatase component Ssu72 (2):
TRITD5Bv1G069670, TRITD5Av1G077480

RNA processing > RNA 3'-end processing > mRNA polyadenylation > Cleavage and Polyadenylation Specificity Factor (CPSF) complex > component CPSF100/Ydh1 (2):
TRITD5Av1G224190, TRITD5Bv1G223550

RNA processing > RNA 3'-end processing > mRNA polyadenylation > Cleavage and Polyadenylation Specificity Factor (CPSF) complex > nuclease component CPSF73-I (2):
TRITD5Bv1G186620, TRITD5Bv1G245650

RNA processing > RNA 3'-end processing > mRNA polyadenylation > Cleavage and Polyadenylation Specificity Factor (CPSF) complex > nuclease component CPSF73-II (1):
TRITD5Bv1G123850

RNA processing > RNA 3'-end processing > mRNA polyadenylation > Cleavage and Polyadenylation Specificity Factor (CPSF) complex > component CPSF30/Yth1 (2):
TRITD7Av1G246060, TRITD7Bv1G194220

RNA processing > RNA 3'-end processing > mRNA polyadenylation > Cleavage and Polyadenylation Specificity Factor (CPSF) complex > component Fip1 (2):
TRITD4Av1G188570, TRITD4Bv1G017890

RNA processing > RNA 3'-end processing > mRNA polyadenylation > Cleavage and Polyadenylation Specificity Factor (CPSF) complex > component Pfs2/FY (2):
TRITD5Av1G171130, TRITD5Bv1G162280

RNA processing > RNA 3'-end processing > mRNA polyadenylation > Cleavage and Polyadenylation Specificity Factor (CPSF) complex > ubiquitin ligase component PQT3/MPE1 (2):
TRITD6Bv1G150060, TRITD6Av1G164560

RNA processing > RNA 3'-end processing > mRNA polyadenylation > Cleavage and Polyadenylation Specificity Factor (CPSF) complex > component Symplekin/Pta1 (4):
TRITD3Bv1G153890, TRITD2Bv1G026090, TRITD3Av1G173120, TRITD2Av1G019750

Identifier: 16.3.1.2
Parent bin: RNA processing > RNA 3'-end processing > mRNA polyadenylation
Child terms with annotated genes: RNA processing > RNA 3'-end processing > mRNA polyadenylation > Cleavage and Polyadenylation Specificity Factor (CPSF) complex > component CPSF160/Yhh1 (2); RNA processing > RNA 3'-end processing > mRNA polyadenylation > Cleavage and Polyadenylation Specificity Factor (CPSF) complex > phosphatase component Ssu72 (2); RNA processing > RNA 3'-end processing > mRNA polyadenylation > Cleavage and Polyadenylation Specificity Factor (CPSF) complex > component CPSF100/Ydh1 (2); RNA processing > RNA 3'-end processing > mRNA polyadenylation > Cleavage and Polyadenylation Specificity Factor (CPSF) complex > nuclease component CPSF73-I (2); RNA processing > RNA 3'-end processing > mRNA polyadenylation > Cleavage and Polyadenylation Specificity Factor (CPSF) complex > nuclease component CPSF73-II (1); RNA processing > RNA 3'-end processing > mRNA polyadenylation > Cleavage and Polyadenylation Specificity Factor (CPSF) complex > component CPSF30/Yth1 (2); RNA processing > RNA 3'-end processing > mRNA polyadenylation > Cleavage and Polyadenylation Specificity Factor (CPSF) complex > component Fip1 (2); RNA processing > RNA 3'-end processing > mRNA polyadenylation > Cleavage and Polyadenylation Specificity Factor (CPSF) complex > component Pfs2/FY (2); RNA processing > RNA 3'-end processing > mRNA polyadenylation > Cleavage and Polyadenylation Specificity Factor (CPSF) complex > ubiquitin ligase component PQT3/MPE1 (2); RNA processing > RNA 3'-end processing > mRNA polyadenylation > Cleavage and Polyadenylation Specificity Factor (CPSF) complex > component Symplekin/Pta1 (4)
